L-isoleucine biosynthesis in Paenibacillus faecis

Class: Amino-acid biosynthesis. Proteins placed by automatic annotation (unreviewed entries).

Sub-pathway: 2-oxobutanoate from L-threonine
Step 1 of 1: threonine ammonia-lyase (EC 4.3.1.19). Genes: ilvA (FRY98_22215, A0A5D0CL16)
  L-threonine = 2-oxobutanoate + NH4(+) [RHEA:22108]

Sub-pathway: 2-oxobutanoate from pyruvate
Step 1 of 3: (R)-citramalate synthase (EC 2.3.3.21). Genes: FRY98_03915 (A0A5D0D296)
  pyruvate + acetyl-CoA + H2O = (3R)-citramalate + CoA + H(+) [RHEA:19045]

Sub-pathway: L-isoleucine from 2-oxobutanoate
Step 1 of 4: acetolactate synthase (EC 2.2.1.6). Genes: ilvB (FRY98_13505, A0A5D0CV54), ilvB (FRY98_04530, A0A5D0CY20), ilvB (FRY98_05225, A0A5D0CYF7), ilvN (FRY98_05220, A0A5D0CYG5)
  2 pyruvate + H(+) = (2S)-2-acetolactate + CO2 [RHEA:25249]
Step 2 of 4: ketol-acid reductoisomerase (NADP(+)) (EC 1.1.1.86); ketol-acid reductoisomerase [NAD(P)(+)] (EC 1.1.1.383). Genes: ilvC (FRY98_05215, A0A5D0CZA0)
  (2R)-2,3-dihydroxy-3-methylbutanoate + NADP(+) = (2S)-2-acetolactate + NADPH + H(+) [RHEA:22068]
  (2R,3R)-2,3-dihydroxy-3-methylpentanoate + NADP(+) = (S)-2-ethyl-2-hydroxy-3-oxobutanoate + NADPH + H(+) [RHEA:13493]
Step 3 of 4: dihydroxy-acid dehydratase (EC 4.2.1.9). Genes: ilvD (FRY98_08250, A0A5D0CSQ6)
  (2R,3R)-2,3-dihydroxy-3-methylpentanoate = (S)-3-methyl-2-oxopentanoate + H2O [RHEA:27694]
  (2R)-2,3-dihydroxy-3-methylbutanoate = 3-methyl-2-oxobutanoate + H2O [RHEA:24809]
Step 4 of 4: branched-chain-amino-acid transaminase (EC 2.6.1.42). Genes: ilvE (FRY98_25190, A0A5D0CM04)
  L-leucine + 2-oxoglutarate = 4-methyl-2-oxopentanoate + L-glutamate [RHEA:18321]
  L-valine + 2-oxoglutarate = 3-methyl-2-oxobutanoate + L-glutamate [RHEA:24813]
  L-isoleucine + 2-oxoglutarate = (S)-3-methyl-2-oxopentanoate + L-glutamate [RHEA:24801]
Step 4 of 4: branched-chain-amino-acid transaminase (EC 2.6.1.42). Genes: FRY98_12240 (A0A5D0CU73)
  L-isoleucine + 2-oxoglutarate = (S)-3-methyl-2-oxopentanoate + L-glutamate [RHEA:24801]
  L-leucine + 2-oxoglutarate = 4-methyl-2-oxopentanoate + L-glutamate [RHEA:18321]
  L-valine + 2-oxoglutarate = 3-methyl-2-oxobutanoate + L-glutamate [RHEA:24813]
